Organism: Glycine max
Source: MapMan bin assignment (MapMan store resource 533)

Genes assigned to this bin (2):
- LOC100783249 (cytochrome P450 77A1)
- LOC100787281 (cytochrome P450 77A1)

MapMan bin: Cell wall organisation > cutin and suberin > cuticular lipid formation > epoxidation > fatty acid epoxygenase (CYP77B)
Identifier: 21.9.1.8.1
Parent bin: Cell wall organisation > cutin and suberin > cuticular lipid formation > epoxidation
